Organism: Salinicoccus halodurans H3B36, genome GCF_001005905.1 (Bacilli); 11 of 18 orthologous groups of one pathway present.

- GlpA, Glycerol-3-phosphate dehydrogenase (COG0578; EC 1.1.5.3): AAT16_RS03350 (WP_046789529.1, 559 aa)
  a quinone + sn-glycerol 3-phosphate = dihydroxyacetone phosphate + a quinol
- GpsA, Glycerol-3-phosphate dehydrogenase (COG0240; EC 1.1.1.94): AAT16_RS01850 (WP_046789267.1, 364 aa), AAT16_RS04575 (WP_046789742.1, 364 aa), AAT16_RS07400 (WP_046790258.1, 352 aa)
  (1) sn-glycerol 3-phosphate + NAD(+) = dihydroxyacetone phosphate + NADH + H(+). (2) sn-glycerol 3-phosphate + NADP(+) = dihydroxyacetone phosphate + NADPH + H(+)
- DAK1, Dihydroxyacetone kinase (COG2376; EC 2.7.1.29;EC 2.7.1.121): AAT16_RS00725 (WP_046789069.1, 194 aa), AAT16_RS00730 (WP_046789070.1, 320 aa), AAT16_RS04280 (WP_046791442.1, 334 aa), AAT16_RS04285 (WP_046789690.1, 222 aa)
  dihydroxyacetone + ATP = dihydroxyacetone phosphate + ADP + H(+); dihydroxyacetone + phosphoenolpyruvate = dihydroxyacetone phosphate + pyruvate
- GldA, Glycerol dehydrogenase (COG0371; EC 1.1.1.6): AAT16_RS10735 (WP_046790808.1, 365 aa)
  glycerol + NAD(+) = dihydroxyacetone + NADH + H(+)
- Dxr, 1-deoxy-D-xylulose 5-phosphate reductoisomerase (COG0743; EC 1.1.1.267): AAT16_RS05845 (WP_046789974.1, 374 aa)
  2-C-methyl-D-erythritol 4-phosphate + NADP(+) = 1-deoxy-D-xylulose 5-phosphate + NADPH + H(+)
- IspA, Geranylgeranyl pyrophosphate synthase (COG0142; EC 2.5.1.10): AAT16_RS07185 (WP_046790220.1, 292 aa), AAT16_RS07430 (WP_046790262.1, 317 aa)
  isopentenyl diphosphate + (2E)-geranyl diphosphate = (2E,6E)-farnesyl diphosphate + diphosphate
- IspD, 2-C-methyl-D-erythritol 4-phosphate cytidylyltransferase (COG1211; EC 2.7.7.60): AAT16_RS13410 (WP_238983765.1, 213 aa)
  2-C-methyl-D-erythritol 4-phosphate + CTP + H(+) = 4-CDP-2-C-methyl-D-erythritol + diphosphate
- IspE, 4-diphosphocytidyl-2-C-methyl-D-erythritol 2-phosphate synthase (COG1947; EC 2.7.1.148): AAT16_RS13720 (WP_046791326.1, 281 aa)
  4-CDP-2-C-methyl-D-erythritol + ATP = 4-CDP-2-C-methyl-D-erythritol 2-phosphate + ADP + H(+)
- IspF, 2-C-methyl-D-erythritol 2,4-cyclodiphosphate synthase (COG0245; EC 4.6.1.12): AAT16_RS13405 (WP_046791275.1, 163 aa)
  4-CDP-2-C-methyl-D-erythritol 2-phosphate = 2-C-methyl-D-erythritol 2,4-cyclic diphosphate + CMP
- IspG, 4-hydroxy-3-methylbut-2-enyl diphosphate synthase IspG/GcpE (COG0821; EC 1.17.7.1;EC 1.17.7.3): AAT16_RS06965 (WP_046790182.1, 371 aa)
  (2E)-4-hydroxy-3-methylbut-2-enyl diphosphate + 2 oxidized [2Fe-2S]-[ferredoxin] + H2O = 2-C-methyl-D-erythritol 2,4-cyclic diphosphate + 2 reduced [2Fe-2S]-[ferredoxin] + H(+); (2E)-4-hydroxy-3-methylbut-2-enyl diphosphate + oxidized [flavodoxin] + H2O + 2 H(+) = 2-C-methyl-D-erythritol 2,4-cyclic diphosphate + reduced [flavodoxin]
- IspH, 4-Hydroxy-3-methylbut-2-enyl diphosphate reductase IspH (COG0761; EC 1.17.7.4): AAT16_RS06935 (WP_046790176.1, 320 aa)
  (1) isopentenyl diphosphate + 2 oxidized [2Fe-2S]-[ferredoxin] + H2O = (2E)-4-hydroxy-3-methylbut-2-enyl diphosphate + 2 reduced [2Fe-2S]-[ferredoxin] + 2 H(+). (2) dimethylallyl diphosphate + 2 oxidized [2Fe-2S]-[ferredoxin] + H2O = (2E)-4-hydroxy-3-methylbut-2-enyl diphosphate + 2 reduced [2Fe-2S]-[ferredoxin] + 2 H(+)
Not found in this genome: PksG (COG3425), HMG1 (COG1257), ERG12 (COG1577), ERG8 (COG3890), MVD1 (COG3407), Idi (COG1443), LldD (COG1304)

Pathway or system: Isoprenoid biosynthesis.
